Gut microbiome atlas model msp_0509: Cysteine and methionine metabolism
Organism: Evtepia gabavorus (metagenomic species pangenome msp_0509)
28 reactions.
The model file names no subsystems; reactions are grouped by the subsystem or pathway that their identifiers have in BiGG, VMH, KEGG or MetaCyc, so a group may be only a fragment of its pathway.

1. serine O-acetyltransferase (rxn00423), EC 2.3.1.30
   Acetyl-CoA + L-Serine → CoA + O-Acetyl-L-serine  (cytosol)

2. O3-Acetyl-L-serine acetate-lyase (adding hydrogen sulfide) (rxn00649), EC 2.5.1.47, 2.5.1.65, 4.2.99.8
   H2S + O-Acetyl-L-serine → Acetate + H+ + L-Cysteine  (cytosol)

3. O-Acetyl-L-homoserine succinate-lyase (adding cysteine) (rxn02302), EC 2.5.1.49, 4.2.99.9
   L-Cysteine + O-Acetyl-L-homoserine ⇌ Acetate + Cystathionine  (cytosol)

4. L-Cysteine L-homocysteine-lyase (deaminating) (rxn00566), EC 4.1.99.1, 4.4.1.1, 4.4.1.8
   H2O + L-Cysteine → NH3 + Pyruvate + H2S  (cytosol)

5. L-Cystine Lysteine-lyase (deaminating) (rxn01735), EC 4.4.1.1, 4.4.1.8
   H2O + L-Cystine ⇌ NH3 + Pyruvate + Thiocysteine  (cytosol)

6. O-Acetyl-L-homoserine acetate-lyase (adding methanethiol) (rxn00952), EC 2.5.1.49, 4.2.99.8, 4.2.99.10
   H2S + O-Acetyl-L-homoserine → Acetate + H+ + Homocysteine  (cytosol)

7. S-Adenosyl-L-homocysteine hydrolase (rxn00141), EC 3.3.1.1
   Adenosine + Homocysteine → H2O + S-Adenosyl-homocysteine  (cytosol)

8. S-Adenosyl-L-homocysteine homocysteinylribohydrolase (rxn00143), EC 3.2.2.9
   H2O + S-Adenosyl-homocysteine ⇌ Adenine + S-Ribosylhomocysteine  (cytosol)

9. Methylthioadenosine methylthioribohydrolase (rxn01021), EC 3.2.2.16, 3.2.2.9
   H2O + 5-Methylthioadenosine ⇌ Adenine + 5-Methylthio-D-ribose  (cytosol)

10. 5-Methyltetrahydrofolate:L-homocysteine S-methyltransferase (rxn00693), EC 2.1.1.13, 2.1.1.14
   5-Methyltetrahydrofolate + Homocysteine → L-Methionine + Tetrahydrofolate  (cytosol)

11. ATP:L-methione S-adenosyltransferase (rxn00126), EC 2.5.1.6
   H2O + ATP + L-Methionine ⇌ Phosphate + PPi + S-Adenosyl-L-methionine  (cytosol)

12. S-Adenosyl-L-methionine:DNA (cytosine-5-)-methyltransferase (rxn06799), EC 2.1.1.37
   S-Adenosyl-L-methionine + DNA cytosine → S-Adenosyl-homocysteine + H+ + DNA 5-methylcytosine  (cytosol)

13. L-Methionine methanethiol-lyase (deaminating) (rxn00456), EC 4.4.1.11
   H2O + L-Methionine ⇌ NH3 + 2-Oxobutyrate + MTTL  (cytosol)

14. O-Succinyl-L-homoserine succinate-lyase (adding cysteine) (rxn05957), EC 2.5.1.48, 4.2.99.9, 2.5.1.-
   H2S + O-Succinyl-L-homoserine → Succinate + H+ + Homocysteine  (cytosol)

15. L-Cysteine:oxygen oxidoreductase (rxn00645), EC 1.13.11.20
   O2 + L-Cysteine → H+ + 3-Sulfinoalanine  (cytosol)

16. L-Cysteine:2-oxoglutarate aminotransferase (rxn00647), EC 2.6.1.3, 2.6.1.1
   2-Oxoglutarate + L-Cysteine ⇌ L-Glutamate + Mercaptopyruvate  (cytosol)

17. L-Cysteate:2-oxoglutarate aminotransferase (rxn01757), EC 2.6.1.1
   2-Oxoglutarate + L-Cysteate ⇌ L-Glutamate + 3-Sulfopyruvate  (cytosol)

18. 3-Sulfino-L-alanine:2-oxoglutarate aminotransferase (rxn01906), EC 2.6.1.1
   L-Glutamate + 3-Sulfinopyruvate → 2-Oxoglutarate + 3-Sulfinoalanine  (cytosol)

19. (R)-2-hydroxyacid:NAD+ oxidoreductase (rxn04934), EC 1.1.1.272
   NADH + H+ + 3-Sulfopyruvate → NAD + (2R)-3-Sulfolactate  (cytosol)

20. 3-Mercaptolactate:NAD+ oxidoreductase (rxn02228), EC 1.1.1.27
   NADH + H+ + Mercaptopyruvate → NAD + 3-Mercaptolactate  (cytosol)

21. L-Serine hydro-lyase (deaminating) (rxn00426), EC 4.3.1.17
   L-Serine ⇌ H2O + Dehydroalanine  (cytosol)

22. Acetyl-CoA:L-homoserine O-acetyltransferase (rxn01303), EC 2.3.1.31
   Acetyl-CoA + L-Homoserine → CoA + O-Acetyl-L-homoserine  (cytosol)

23. O-Acetyl-L-homoserine acetate-lyase (adding methanethiol) (rxn06078), EC 2.5.1.49
   H2S2O3 + O-Acetyl-L-homoserine + trdrd → Acetate + Sulfite + Homocysteine + trdox  (cytosol)

24. Succinyl-CoA:L-homoserine O-succinyltransferase (rxn01304), EC 2.3.1.46
   Succinyl-CoA + L-Homoserine → CoA + O-Succinyl-L-homoserine  (cytosol)

25. O-Succinyl-L-homoserine succinate-lyase (adding cysteine) (rxn00740), EC 2.5.1.48, 4.2.99.9
   H2O + O-Succinyl-L-homoserine → NH3 + Succinate + H+ + 2-Oxobutyrate  (cytosol)

26. S-Adenosylmethioninamine:putrescine 3-aminopropyltransferase (rxn01406), EC 2.5.1.16
   Putrescine + S-Adenosylmethioninamine → H+ + 5-Methylthioadenosine + Spermidine  (cytosol)

27. S-Adenosylmethioninamine:putrescine 3-aminopropyltransferase (rxn02061), EC 2.5.1.16, 2.5.1.22
   Spermidine + S-Adenosylmethioninamine → H+ + 5-Methylthioadenosine + Spermine  (cytosol)

28. L-cysteate bisulfite-lyase (deaminating) (rxn07450), EC 4.4.1.25
   H2O + L-Cysteate → NH3 + Pyruvate + Sulfite  (cytosol)